EMBL GEMs Enterococcus rivorum LMG 25899: Methionine Metabolism
Organism: Enterococcus rivorum LMG 25899
21 reactions and 16 genes.
The model file names no subsystems; reactions are grouped by the subsystem or pathway that their identifiers have in BiGG, VMH, KEGG or MetaCyc, so a group may be only a fragment of its pathway.

- S-Adenosyl-L-homocysteine + H2O → Adenine + S-Ribosyl-L-homocysteine in the cytosol. S-adenosylhomocysteine nucleosidase (EC 3.2.2.9), encoded by WP_069697666.1 or WP_069698903.1 or WP_069699005.1.
- S-Ribosyl-L-homocysteine → 4,5-dihydroxy-2,3-pentanedione + L-Homocysteine in the cytosol. S-ribosylhomocysteine cleavage enzyme (EC 4.4.1.21), encoded by WP_069698114.1.
- 4,5-dihydroxy-2,3-pentanedione → H2O + 4-hydroxy-5-methyl-3(2H)-furanone in the cytosol. 4,5-dihydroxy-2,3-pentanedione cyclization (spontaneous), spontaneous (no gene).
- 5-Methyltetrahydrofolate + L-Homocysteine → H+ + L-Methionine + 5,6,7,8-Tetrahydrofolate in the cytosol. Methionine synthase (EC 2.1.1.13), encoded by WP_069697920.1 or WP_069700229.1.
- ATP + H2O + L-Methionine → S-Adenosyl-L-methionine + Phosphate + Diphosphate in the cytosol. Methionine adenosyltransferase (EC 2.5.1.6), encoded by WP_069697000.1 or WP_069699510.1.
- H2O + L-Methionine → 2-Oxobutanoate + Ammonium + Methanethiol in the cytosol. Methionine g lyase (EC 4.4.1.11), encoded by WP_069697942.1.
- Hydrogen peroxide + L-Methionine → H2O + L-Methionine Sulfoxide in the cytosol. Methionine oxidation (spontaneous), spontaneous (no gene).
- L-Methionine Sulfoxide + Reduced thioredoxin → H2O + L-Methionine + Oxidized thioredoxin in the cytosol. L-methionine-S-oxide reductase (EC 1.8.4.14), encoded by WP_069698191.1.
- Hydrogen peroxide + L-Methionine → H2O + L-methionine-R-sulfoxide in the cytosol. Methionine oxidation 2 (spontaneous), spontaneous (no gene).
- L-methionine-R-sulfoxide + Reduced thioredoxin → H2O + L-Methionine + Oxidized thioredoxin in the cytosol. L-methionine-R-sulfoxide reductase (EC 1.8.4.14), encoded by WP_069698191.1.
- 5-Methyltetrahydrofolate + L-Homocysteine → L-Methionine + 5,6,7,8-Tetrahydrofolate in the cytosol. METS (EC 2.1.1.13), encoded by WP_069697920.1.
- Acetyl-CoA + L-Homoserine ⇌ CoA + O Acetyl L homoserine in the cytosol. Homoserine O trans acetylase (EC 2.3.1.31), encoded by WP_069699010.1 or WP_069699350.1.
- Hydrogen sulfide + O Acetyl L homoserine → Acetate + H+ + L-Homocysteine in the cytosol. O acetylhomoserine  thiol  lyase (EC 2.5.1.49), encoded by WP_069699350.1 or WP_069700002.1.
- L-Cysteine + O Acetyl L homoserine → Acetate + L-Cystathionine + H+ in the cytosol. Metb1 (EC 2.5.1.48), encoded by WP_069697942.1 or WP_069700002.1.
- L-Cystathionine + H2O → 2-Oxobutanoate + L-Cysteine + Ammonium in the cytosol. Cystathionine g lyase (EC 4.4.1.1), encoded by WP_069700002.1.
- L-Cysteine + O-Succinyl-L-homoserine → L-Cystathionine + H+ + Succinate in the cytosol. O-succinylhomoserine lyase (L-cysteine) (EC 2.5.1.48), encoded by WP_069697942.1 or WP_069699350.1 or WP_069700002.1.
- L-Cystathionine + H2O → L-Homocysteine + Ammonium + Pyruvate in the cytosol. Cystathionine b-lyase (EC 4.4.1.8), encoded by WP_069697324.1 or WP_069699935.1 or WP_069700002.1.
- L-Homoserine + Succinyl-CoA → CoA + O-Succinyl-L-homoserine in the cytosol. Homoserine O-succinyltransferase (EC 2.3.1.46), encoded by WP_069699010.1.
- Hydrogen sulfide + O-Succinyl-L-homoserine → L-Homocysteine + Succinate in the cytosol. O succinylhomoserine lyase  H2S (EC 2.5.1.-, 2.5.1.48), encoded by WP_084387005.1.
- Hydrogen sulfide + O-Succinyl-L-homoserine → H+ + L-Homocysteine + Succinate in the cytosol. O-succinylhomoserine lyase (H2S) (EC 2.5.1.48), encoded by WP_069697942.1 or WP_069699350.1 or WP_069700002.1.
- H2O + O-Succinyl-L-homoserine → 2-Oxobutanoate + H+ + Ammonium + Succinate in the cytosol. O succinylhomoserine lyase  elimination   reversible (EC 4.2.99.9), encoded by WP_069697942.1 or WP_069700002.1 or WP_084387005.1.

Genes: WP_069697666.1, WP_069698903.1, WP_069699005.1, WP_069699350.1, WP_069700002.1, WP_069697324.1, WP_069699935.1, WP_069699010.1, WP_069697000.1, WP_069699510.1, WP_069697942.1, WP_069697920.1, WP_069700229.1, WP_069698191.1, WP_069698114.1, WP_084387005.1